# Fatty acid degradation - Thermodesulfomicrobium sp. WS
KEGG pathway thew00071
Organism: Thermodesulfomicrobium sp. WS (Prokaryotes > Bacteria > Thermodesulfobacteriota > Thermodesulfomicrobium)
The steps and any description are KEGG's general ones. This genome's genes are matched to them by orthology.
Class: Metabolism > Lipid metabolism

## Reactions
- Hexadecanoic acid <=> Palmitoyl-CoA. ATP + Hexadecanoic acid + CoA <=> AMP + Palmitoyl-CoA + Diphosphate (R01280, EC 6.2.1.3). Catalysed by long-chain-fatty-acid---CoA ligase: fadD (TDMWS_14350).
- Primary alcohol <=> Aldehyde. Primary alcohol + NAD+ <=> Aldehyde + NADH + H+ (R00623, EC 1.1.1.1). Catalysed by alcohol dehydrogenase: TDMWS_21190; alcohol dehydrogenase: TDMWS_21180.

## Compounds on the reference map, across all species
CoA; Acetyl-CoA; Aldehyde; Butanoyl-CoA; Palmitoyl-CoA; Fatty acid; Primary alcohol; Acyl-carrier protein; Hexadecanoic acid; Acetoacetyl-CoA; Reduced rubredoxin; Oxidized rubredoxin; Glutarate; Hexadecanal; Glutaryl-CoA; Long-chain fatty acid; 1-Hexadecanol; Crotonoyl-CoA; (S)-3-Hydroxybutanoyl-CoA; Alkane; Lauroyl-CoA; Octanoyl-CoA; Tetradecanoyl-CoA; L-Palmitoylcarnitine; 2-trans-Dodecenoyl-CoA; omega-Hydroxy fatty acid; (R)-3-Hydroxybutanoyl-CoA; alpha-Hydroxy fatty acid; (S)-3-Hydroxyhexadecanoyl-CoA; 3-Oxopalmitoyl-CoA; (S)-3-Hydroxytetradecanoyl-CoA; 3-Oxotetradecanoyl-CoA; (S)-3-Hydroxydodecanoyl-CoA; 3-Oxododecanoyl-CoA; (S)-Hydroxydecanoyl-CoA; 3-Oxodecanoyl-CoA; (S)-3-Hydroxyoctanoyl-CoA; 3-Oxooctanoyl-CoA; (S)-Hydroxyhexanoyl-CoA; 3-Oxohexanoyl-CoA; Hexanoyl-CoA; trans-Hex-2-enoyl-CoA; trans-Hexadec-2-enoyl-CoA; trans-Tetradec-2-enoyl-CoA; Decanoyl-CoA; trans-Dec-2-enoyl-CoA; trans-Oct-2-enoyl-CoA; trans,cis-Lauro-2,6-dienoyl-CoA; cis,cis-3,6-Dodecadienoyl-CoA; Long-chain acyl-[acyl-carrier protein]

## Modules complete in this genome
- beta-Oxidation, acyl-CoA synthesis (M00086)

## Related pathways
- Citrate cycle (TCA cycle); Fatty acid biosynthesis; Glycerolipid metabolism; Glyoxylate and dicarboxylate metabolism; Butanoate metabolism
